# TRIUR3_34186 targets

Organism: Triticum urartu
Source: PlantRegMap
Method: promoter scan with the factor's binding motif, no further support

Genes with the motif in their promoter (201):
TRIUR3_00302, TRIUR3_00303, TRIUR3_00460, TRIUR3_00862, TRIUR3_00922, TRIUR3_01014, TRIUR3_01049, TRIUR3_01358, TRIUR3_01517, TRIUR3_01757, TRIUR3_02198, TRIUR3_02349, TRIUR3_02471, TRIUR3_02553, TRIUR3_02956, TRIUR3_03065, TRIUR3_03074, TRIUR3_03078, TRIUR3_03188, TRIUR3_03189, TRIUR3_03495, TRIUR3_03831, TRIUR3_04034, TRIUR3_04267, TRIUR3_04882,
TRIUR3_05276, TRIUR3_05536, TRIUR3_05637, TRIUR3_05748, TRIUR3_05974, TRIUR3_06083, TRIUR3_06120, TRIUR3_06380, TRIUR3_06397, TRIUR3_07007, TRIUR3_07324, TRIUR3_07759, TRIUR3_07847, TRIUR3_07927, TRIUR3_08004, TRIUR3_08054, TRIUR3_08184, TRIUR3_08257, TRIUR3_08538, TRIUR3_08584, TRIUR3_08818, TRIUR3_08822, TRIUR3_08883, TRIUR3_09443, TRIUR3_09472,
TRIUR3_09713, TRIUR3_09769, TRIUR3_09874, TRIUR3_09970, TRIUR3_09971, TRIUR3_10020, TRIUR3_10119, TRIUR3_10378, TRIUR3_10465, TRIUR3_10579, TRIUR3_10915, TRIUR3_11297, TRIUR3_11363, TRIUR3_11749, TRIUR3_12040, TRIUR3_12246, TRIUR3_12455, TRIUR3_12554, TRIUR3_12605, TRIUR3_13152, TRIUR3_13309, TRIUR3_13720, TRIUR3_13894, TRIUR3_13986, TRIUR3_14194,
TRIUR3_14238, TRIUR3_14268, TRIUR3_14276, TRIUR3_14406, TRIUR3_14661, TRIUR3_14951, TRIUR3_14952, TRIUR3_14996, TRIUR3_15488, TRIUR3_15643, TRIUR3_15841, TRIUR3_16070, TRIUR3_17030, TRIUR3_17195, TRIUR3_17252, TRIUR3_17255, TRIUR3_17279, TRIUR3_17399, TRIUR3_17432, TRIUR3_17752, TRIUR3_17897, TRIUR3_18008, TRIUR3_18026, TRIUR3_18461, TRIUR3_19083,
TRIUR3_19309, TRIUR3_19370, TRIUR3_19403, TRIUR3_19503, TRIUR3_19673, TRIUR3_19721, TRIUR3_20017, TRIUR3_20055, TRIUR3_20255, TRIUR3_20528, TRIUR3_20547, TRIUR3_20711, TRIUR3_20892, TRIUR3_20939, TRIUR3_21247, TRIUR3_21451, TRIUR3_21520, TRIUR3_21548, TRIUR3_21596, TRIUR3_21750, TRIUR3_21758, TRIUR3_22267, TRIUR3_22268, TRIUR3_22391, TRIUR3_22473,
TRIUR3_22636, TRIUR3_22736, TRIUR3_22742, TRIUR3_22774, TRIUR3_22811, TRIUR3_22938, TRIUR3_23096, TRIUR3_23402, TRIUR3_23554, TRIUR3_23601, TRIUR3_23602, TRIUR3_23940, TRIUR3_24259, TRIUR3_24538, TRIUR3_24548, TRIUR3_24942, TRIUR3_25018, TRIUR3_25112, TRIUR3_25325, TRIUR3_25358, TRIUR3_25370, TRIUR3_25399, TRIUR3_25425, TRIUR3_25720, TRIUR3_25793,
TRIUR3_25850, TRIUR3_25918, TRIUR3_25927, TRIUR3_25930, TRIUR3_26118, TRIUR3_26153, TRIUR3_26221, TRIUR3_26639, TRIUR3_27087, TRIUR3_27113, TRIUR3_27528, TRIUR3_27597, TRIUR3_27674, TRIUR3_27840, TRIUR3_28041, TRIUR3_28193, TRIUR3_28701, TRIUR3_28795, TRIUR3_29231, TRIUR3_29705, TRIUR3_29731, TRIUR3_29856, TRIUR3_30013, TRIUR3_30222, TRIUR3_30333,
TRIUR3_30338, TRIUR3_30396, TRIUR3_30806, TRIUR3_31077, TRIUR3_31122, TRIUR3_31149, TRIUR3_31251, TRIUR3_31470, TRIUR3_31718, TRIUR3_31961, TRIUR3_32864, TRIUR3_33195, TRIUR3_33291, TRIUR3_33383, TRIUR3_33482, TRIUR3_33732, TRIUR3_34214, TRIUR3_34283, TRIUR3_34455, TRIUR3_34481, TRIUR3_34645, TRIUR3_34646, TRIUR3_34883, TRIUR3_35042, TRIUR3_35170,
TRIUR3_35324
